Streptomycin biosynthesis - Alicyclobacillus acidoterrestris
KEGG pathway aaco00521
Organism: Alicyclobacillus acidoterrestris (Prokaryotes > Bacteria > Bacilli > Alicyclobacillus)
Projected from a reference pathway through KEGG orthologs, so not all of it need apply to this organism.
Class: Metabolism > Biosynthesis of other secondary metabolites

Streptomycin is an aminocyclitol-aminoglycoside antibiotic produced by Streptomyces griseus. Streptomycin consists of aminocyclitol (streptidine), 6-deoxyhexose (streptose), and N-methyl-L-glucosamine moieties, which are formed by independent biosynthetic pathways. All of the moieties are derived from D-glucose. The streptidine moiety is synthesized via myo-inositol, which is then oxidized at C-1 and transaminated to give scyllo-inosamine. After phosphorylation, the compound is transamidinated by arginine. The same procedure is repeated at the C-3 position. The streptose moiety is made from D-glucose via a dTDP-glucose pathway. The exact biosynthetic route for the N-methyl-L-glucosamine moiety is unknown, though the biosynthetic gene cluster have been proposed.

Reactions
* dTDP-4-dehydro-beta-L-rhamnose => dTDP-L-rhamnose. dTDP-L-rhamnose + NADP+ <=> dTDP-4-dehydro-beta-L-rhamnose + NADPH + H+ (R02777, EC 1.1.1.133). Catalysed by dTDP-4-dehydrorhamnose reductase: K1I37_06335.
* D-Glucose 1-phosphate <=> D-Glucose 6-phosphate (R08639, EC 5.4.2.2). Catalysed by phosphoglucomutase: K1I37_19615; phosphomannomutase / phosphoglucomutase: K1I37_00845.
* 1D-myo-Inositol 3-phosphate => myo-Inositol. 1D-myo-Inositol 3-phosphate + H2O <=> myo-Inositol + Orthophosphate (R01187, EC 3.1.3.25). Catalysed by myo-inositol-1(or 4)-monophosphatase: K1I37_06825, K1I37_07800.
* myo-Inositol => 2,4,6/3,5-Pentahydroxycyclohexanone. myo-Inositol + NAD+ <=> 2,4,6/3,5-Pentahydroxycyclohexanone + NADH + H+ (R01183, EC 1.1.1.18). Catalysed by myo-inositol 2-dehydrogenase / D-chiro-inositol 1-dehydrogenase: K1I37_13295.
* D-Glucose => D-Glucose 6-phosphate. ATP + D-Glucose <=> ADP + D-Glucose 6-phosphate (R00299, EC 2.7.1.2). Catalysed by glucokinase: K1I37_18895, K1I37_01085, K1I37_13770.
